Organism: Ceratophyllum demersum
Source: MapMan bin assignment (PLAZA 5.0)

TATA-box-binding component (4):
CDE02G2982, CDE07G0215, CDE05G3016, CDE04G0346

Component HAF/TAF1 (2):
CDE08G0555, CDE08G1500

Component TAF2 (1):
CDE05G2534

Component TAF4 (2):
CDE04G2133 CDE07G0359

Component TAF8 (6):
CDE02G1777 CDE04G3449 CDE05G3157 CDE06G2396 CDE10G0050 CDE10G0917

Component TAF11 (1):
CDE04G3252

Component SPT3/TAF13 (1):
CDE02G4247

Component TAF14 (1):
CDE11G0992

MapMan bin: RNA biosynthesis > RNA polymerase II-dependent transcription > transcription co-activation > TFIId complex
Identifier: 15.3.4.2
Parent bin: RNA biosynthesis > RNA polymerase II-dependent transcription > transcription co-activation
Child terms with annotated genes: RNA biosynthesis > RNA polymerase II-dependent transcription > transcription co-activation > TFIId complex > TATA-box-binding component (4); RNA biosynthesis > RNA polymerase II-dependent transcription > transcription co-activation > TFIId complex > component HAF/TAF1 (2); RNA biosynthesis > RNA polymerase II-dependent transcription > transcription co-activation > TFIId complex > component TAF2 (1); RNA biosynthesis > RNA polymerase II-dependent transcription > transcription co-activation > TFIId complex > component TAF4 (2); RNA biosynthesis > RNA polymerase II-dependent transcription > transcription co-activation > TFIId complex > component TAF8 (6); RNA biosynthesis > RNA polymerase II-dependent transcription > transcription co-activation > TFIId complex > component TAF11 (1); RNA biosynthesis > RNA polymerase II-dependent transcription > transcription co-activation > TFIId complex > component SPT3/TAF13 (1); RNA biosynthesis > RNA polymerase II-dependent transcription > transcription co-activation > TFIId complex > component TAF14 (1)
